EMBL GEMs Arabia massiliensis Marseille P3078: Exchange and demand reactions
Organism: Arabia massiliensis Marseille P3078
109 reactions.

Boundary reactions, extracellular space, both ways: H2O; Meso-2,6-Diaminoheptanedioate; H+; L-alanine-D-glutamate-meso-2,6-diaminoheptanedioate; L-Alanine; Chloride; L-alanine-D-glutamate-meso-2,6-diaminoheptanedioate-D-alanine; L-Arabinose; L Arabinitol; 4-Aminobutanoate; Acetaldehyde; Phosphate; Riboflavin; Ammonium; Adenine; L-Malate; D-Alanyl-D-alanine; D-Alanine; L-Glutamine; Glycine; L-Arginine; Cys-Gly; N-Acetyl-D-glucosamine(anhydrous)N-Acetylmuramic acid; Fe3+; Ornithine; L-Aspartate; Potassium; L-Proline; Beta-Alanine; Methanol; Calcium; Cellulose (n=6 repeating units); Chorismate; Magnesium; Mn2+; Co2+; Zinc; Succinate; Formate; CO2; L-Carnitine; Cytosine; Crotonobetaine; Cu2+; O2; L-Glutamate; Decanoate (n-C10:0); D-Serine; Fe2+; Enterochelin; Fe-enterobactin; Fumarate; Glycerophosphoglycerol; D-Galactose; Reduced glutathione; D-Glucuronate; Beta-1,3/1,4-glucan (Barley, n=6, Glc beta1->3,4 Glc); Beta-1,3/1,4-glucan (Barley, n=4, Glc beta1->3,4 Glc); Oxidized glutathione; Hydrogen peroxide; Guanine; Hydrogen sulfide; 4-Hydroxyphenylacetate; Hypoxanthine; Hexanoate (n-C6:0); Taurine; Indole 3 acetaldehyde; Lactose; L-Lactate; Laminaribiose; Two linked disacharide pentapeptide murein units (uncrosslinked, middle of chain); Two disacharide linked murein units, pentapeptide crosslinked tetrapeptide (A2pm->D-ala) (middle of chain); Two disacharide linked murein units, pentapeptide corsslinked tripeptide (A2pm->A2pm) (middle of chain); Three linked disacharide pentapeptide murein units (uncrosslinked, middle of chain); Three disacharide linked murein units (pentapeptide crosslinked tetrapeptide (A2pm->D-ala) tetrapeptide corsslinked tetrapeptide (A2pm->D-ala)) (middle of chain); Two disacharide linked murein units, tetrapeptide corsslinked tetrapeptide (A2pm->D-ala) (middle of chain); Three disacharide linked murein units (tetrapeptide crosslinked tetrapeptide (A2pm->D-ala) & tetrapeptide corsslinked tetrapeptide (A2pm->D-ala)) (middle of chain); Two linked disacharide pentapeptide and tetrapeptide murein units (uncrosslinked, middle of chain); Two linked disacharide tetrapeptide murein units (uncrosslinked, middle of chain); Two linked disacharide tetrapeptide and tripeptide murein units (uncrosslinked, middle of chain); Two linked disacharide pentapeptide and tripeptide murein units (uncrosslinked, middle of chain); Molybdate; Undecaprenyl-diphospho-N-acetylmuramoyl-(N-acetylglucosamine)-L-ala-D-glu-meso-2,6-diaminopimeloyl-D-ala-D-ala; Undecaprenyl diphosphate; Nitrite; Nitrate; Undecaprenyl diphosphate galactose-rhamnose-mannose-abequose-acetyl; Octanoate (n-C8:0); Phenylacetic acid; (R)-Pantothenate; Propionate (n-C3:0); Putrescine; Sulfate; Urate; Salmochelin-S4-Fe-III; Salmochelin-S4; Sulfur; Thiamin; Trimethylamine; Trimethylamine N-oxide; Undecaprenyl phosphate; Uracil; Xanthine; Xylotriose; D-Xylose; Xylobiose.

Boundary reactions, cytosol, leaves the system: 4-Hydroxy-benzyl alcohol; Bis-molybdopterin guanine dinucleotide; Siroheme.